Isopentenyl diphosphate biosynthesis via DXP pathway in Ectopseudomonas chengduensis

Class: Isoprenoid biosynthesis. Proteins placed by automatic annotation (unreviewed entries).

Sub-pathway: isopentenyl diphosphate from 1-deoxy-D-xylulose 5-phosphate
Step 1 of 6: 1-deoxy-D-xylulose-5-phosphate reductoisomerase (EC 1.1.1.267). Genes: dxr (SAMN05216576_11854, A0A1G6VBQ2)
  2-C-methyl-D-erythritol 4-phosphate + NADP(+) = 1-deoxy-D-xylulose 5-phosphate + NADPH + H(+) [RHEA:13717]
Step 2 of 6: 2-C-methyl-D-erythritol 4-phosphate cytidylyltransferase (EC 2.7.7.60). Genes: ispD (SAMN05216576_11838, A0A1G6VAD5)
  2-C-methyl-D-erythritol 4-phosphate + CTP + H(+) = 4-CDP-2-C-methyl-D-erythritol + diphosphate [RHEA:13429]
Step 3 of 6: 4-(cytidine 5'-diphospho)-2-C-methyl-D-erythritol kinase (EC 2.7.1.148). Genes: ispE (SAMN05216576_104286, A0A1G6MYZ9)
  4-CDP-2-C-methyl-D-erythritol + ATP = 4-CDP-2-C-methyl-D-erythritol 2-phosphate + ADP + H(+) [RHEA:18437]
Step 4 of 6: 2-C-methyl-D-erythritol 2,4-cyclodiphosphate synthase (EC 4.6.1.12). Genes: ispF (SAMN05216576_11833, A0A1G6VAE7)
  4-CDP-2-C-methyl-D-erythritol 2-phosphate = 2-C-methyl-D-erythritol 2,4-cyclic diphosphate + CMP [RHEA:23864]
Step 5 of 6: (E)-4-hydroxy-3-methylbut-2-enyl-diphosphate synthase (flavodoxin) (EC 1.17.7.3). Genes: ispG (SAMN05216576_10246, A0A1G6KJH2)
  (2E)-4-hydroxy-3-methylbut-2-enyl diphosphate + oxidized [flavodoxin] + H2O + 2 H(+) = 2-C-methyl-D-erythritol 2,4-cyclic diphosphate + reduced [flavodoxin] [RHEA:43604]
Step 6 of 6: 4-hydroxy-3-methylbut-2-enyl diphosphate reductase (EC 1.17.7.4). Genes: ispH (SAMN05216576_110147, A0A1G6RWU4)
  isopentenyl diphosphate + 2 oxidized [2Fe-2S]-[ferredoxin] + H2O = (2E)-4-hydroxy-3-methylbut-2-enyl diphosphate + 2 reduced [2Fe-2S]-[ferredoxin] + 2 H(+) [RHEA:24488]
  dimethylallyl diphosphate + 2 oxidized [2Fe-2S]-[ferredoxin] + H2O = (2E)-4-hydroxy-3-methylbut-2-enyl diphosphate + 2 reduced [2Fe-2S]-[ferredoxin] + 2 H(+) [RHEA:24825]
